Pathway: Alanine, aspartate and glutamate metabolism - Riemerella columbina
KEGG pathway rcl00250
Organism: Riemerella columbina (Prokaryotes > Bacteria > Bacteroidota > Riemerella)
Genes are placed on KEGG's reference pathway by orthology. The organism may not use every step.
Class: Metabolism > Amino acid metabolism

Reactions
- Succinate semialdehyde => Succinate. Succinate semialdehyde + NAD+ + H2O <=> Succinate + NADH + H+ (R00713, EC 1.2.1.16). Catalysed by succinate-semialdehyde dehydrogenase / glutarate-semialdehyde dehydrogenase: NYR17_08485.
- Succinate semialdehyde => Succinate. Succinate semialdehyde + NADP+ + H2O <=> Succinate + NADPH + H+ (R00714, EC 1.2.1.16, 1.2.1.79). Catalysed by succinate-semialdehyde dehydrogenase / glutarate-semialdehyde dehydrogenase: NYR17_08485.
- L-Glutamate <=> Ammonia + 2-Oxoglutarate. L-Glutamate + NADP+ + H2O <=> 2-Oxoglutarate + Ammonia + NADPH + H+ (R00248, EC 1.4.1.4). Catalysed by glutamate dehydrogenase (NADP+): gdhA (NYR17_01045).
- L-Glutamate => L-Glutamine. ATP + L-Glutamate + Ammonia <=> ADP + Orthophosphate + L-Glutamine (R00253, EC 6.3.1.2). Catalysed by glutamine synthetase: NYR17_00135.
- L-Glutamine => Ammonia + L-Glutamate. L-Glutamine + H2O <=> L-Glutamate + Ammonia (R00256, EC 6.3.5.5). Catalysed by carbamoyl-phosphate synthase large subunit: carB (NYR17_03400); carbamoyl-phosphate synthase small subunit: carA (NYR17_03430).
- L-Glutamine => Carbamoyl phosphate. 2 ATP + L-Glutamine + HCO3- + H2O <=> 2 ADP + Orthophosphate + L-Glutamate + Carbamoyl phosphate (R00575, EC 6.3.5.5). Catalysed by carbamoyl-phosphate synthase large subunit: carB; carbamoyl-phosphate synthase small subunit: carA.
- 2-Oxoglutaramate => 2-Oxoglutarate. 2-Oxoglutaramate + H2O <=> 2-Oxoglutarate + Ammonia (R00269, EC 3.5.1.3). Catalysed by omega-amidase: NYR17_01810.
- L-Glutamine => D-Glucosamine 6-phosphate. L-Glutamine + D-Fructose 6-phosphate <=> L-Glutamate + D-Glucosamine 6-phosphate (R00768, EC 2.6.1.16). Catalysed by glutamine---fructose-6-phosphate transaminase (isomerizing): glmS (NYR17_03665).
- L-Glutamine => 5-Phosphoribosylamine. 5-Phosphoribosylamine + Diphosphate + L-Glutamate <=> L-Glutamine + 5-Phospho-alpha-D-ribose 1-diphosphate + H2O (R01072, EC 2.4.2.14). Catalysed by amidophosphoribosyltransferase: purF (NYR17_05425).
- (S)-1-Pyrroline-5-carboxylate <=> L-Glutamate. (S)-1-Pyrroline-5-carboxylate + NAD+ + 2 H2O <=> L-Glutamate + NADH + H+ (R00707, EC 1.2.1.88). Catalysed by 1-pyrroline-5-carboxylate dehydrogenase: pruA (NYR17_05335).
- (S)-1-Pyrroline-5-carboxylate <=> L-Glutamate. (S)-1-Pyrroline-5-carboxylate + NADP+ + 2 H2O <=> L-Glutamate + NADPH + H+ (R00708, EC 1.2.1.88). Catalysed by 1-pyrroline-5-carboxylate dehydrogenase: pruA.
- Pyruvate => L-Alanine. L-Alanine + NAD+ + H2O <=> Pyruvate + Ammonia + NADH + H+ (R00396, EC 1.4.1.1). Catalysed by alanine dehydrogenase: NYR17_05125.
- 2-Oxosuccinamate => Oxaloacetate. 2-Oxosuccinamate + H2O <=> Oxaloacetate + Ammonia (R00348, EC 3.5.1.3). Catalysed by omega-amidase: NYR17_01810.
- L-Aspartate <=> Oxaloacetate. L-Aspartate + 2-Oxoglutarate <=> Oxaloacetate + L-Glutamate (R00355, EC 2.6.1.1). Catalysed by aspartate aminotransferase: NYR17_04410, NYR17_06515, NYR17_01700.
- L-Asparagine => L-Aspartate. L-Asparagine + H2O <=> L-Aspartate + Ammonia (R00485, EC 3.5.1.1). Catalysed by L-asparaginase: NYR17_05765.
- L-Aspartate => N6-(1,2-Dicarboxyethyl)-AMP. GTP + IMP + L-Aspartate <=> GDP + Orthophosphate + N6-(1,2-Dicarboxyethyl)-AMP (R01135, EC 6.3.4.4). Catalysed by adenylosuccinate synthase: NYR17_06700.
- N6-(1,2-Dicarboxyethyl)-AMP => Fumarate. N6-(1,2-Dicarboxyethyl)-AMP <=> Fumarate + AMP (R01083, EC 4.3.2.2). Catalysed by adenylosuccinate lyase: purB (NYR17_05410).
- L-Aspartate => N-Carbamoyl-L-aspartate. Carbamoyl phosphate + L-Aspartate <=> Orthophosphate + N-Carbamoyl-L-aspartate (R01397, EC 2.1.3.2). Catalysed by aspartate carbamoyltransferase catalytic subunit: NYR17_03435.
